MapMan bin: Cell cycle organisation > organelle division > plastid division > FtsZ ring placement > assembly factor (MinD)
Species: Selaginella moellendorffii
Database: MapMan bin assignment (PLAZA 5.0)
Identifier: 13.6.1.2.1
Parent bin: Cell cycle organisation > organelle division > plastid division > FtsZ ring placement

Genes assigned to this bin (1):
- SMO364G0223
